L-methionine biosynthesis via de novo pathway in Senegalimassilia faecalis

Class: Amino-acid biosynthesis. Proteins placed by automatic annotation (unreviewed entries).

Sub-pathway: L-homoserine from L-aspartate
Step 1 of 3: aspartate kinase (EC 2.7.2.4). Genes: ET524_03130 (A0A4Q2JX20)
  L-aspartate + ATP = 4-phospho-L-aspartate + ADP [RHEA:23776]
Step 2 of 3: aspartate-semialdehyde dehydrogenase (EC 1.2.1.11). Genes: asd (ET524_03125, A0A4Q2K1Y5)
  L-aspartate 4-semialdehyde + phosphate + NADP(+) = 4-phospho-L-aspartate + NADPH + H(+) [RHEA:24284]
Step 3 of 3: homoserine dehydrogenase (EC 1.1.1.3). Genes: ET524_03440 (A0A4Q2K329)
  L-homoserine + NAD(+) = L-aspartate 4-semialdehyde + NADH + H(+) [RHEA:15757]
  L-homoserine + NADP(+) = L-aspartate 4-semialdehyde + NADPH + H(+) [RHEA:15761]

Sub-pathway: O-acetyl-L-homoserine from L-homoserine
Step 1 of 1: homoserine O-acetyltransferase (EC 2.3.1.31). Genes: metA (ET524_03420, A0A4Q2K009)
  L-homoserine + acetyl-CoA = O-acetyl-L-homoserine + CoA [RHEA:13701]
